NAD(+) biosynthesis in Yersinia canariae

Class: Cofactor biosynthesis. Proteins placed by automatic annotation (unreviewed entries).

Sub-pathway: iminoaspartate from L-aspartate (oxidase route)
Step 1 of 1: L-aspartate oxidase (EC 1.4.3.16). Genes: nadB (F0T03_05515, A0A857EXX7)
  L-aspartate + O2 = iminosuccinate + H2O2 [RHEA:25876]

Sub-pathway: nicotinate D-ribonucleotide from nicotinate
Step 1 of 1: nicotinate phosphoribosyltransferase (EC 6.3.4.21). Genes: pncB (F0T03_08640, A0A857EZ07)
  5-phospho-alpha-D-ribose 1-diphosphate + nicotinate + ATP + H2O = nicotinate beta-D-ribonucleotide + ADP + phosphate + diphosphate [RHEA:36163]

Sub-pathway: quinolinate from iminoaspartate
Step 1 of 1: quinolinate synthase (EC 2.5.1.72). Genes: nadA (F0T03_15240, A0A857F1I3)
  iminosuccinate + dihydroxyacetone phosphate = quinolinate + phosphate + 2 H2O + H(+) [RHEA:25888]

Sub-pathway: nicotinate D-ribonucleotide from quinolinate
Step 1 of 1: nicotinate-nucleotide diphosphorylase (carboxylating) (EC 2.4.2.19). Genes: nadC (F0T03_04055, A0A857EWT5)
  nicotinate beta-D-ribonucleotide + CO2 + diphosphate = quinolinate + 5-phospho-alpha-D-ribose 1-diphosphate + 2 H(+) [RHEA:12733]

Sub-pathway: deamido-NAD(+) from nicotinate D-ribonucleotide
Step 1 of 1: nicotinate-nucleotide adenylyltransferase (EC 2.7.7.18). Genes: nadD (F0T03_15665, A0A857F1Q7)
  nicotinate beta-D-ribonucleotide + ATP + H(+) = deamido-NAD(+) + diphosphate [RHEA:22860]

Sub-pathway: NAD(+) from deamido-NAD(+) (L-Gln route)
Step 1 of 1: NAD(+) synthase (glutamine-hydrolyzing) (EC 6.3.5.1). Genes: nadE (F0T03_05650, A0A857EWP0)
  deamido-NAD(+) + L-glutamine + ATP + H2O = L-glutamate + AMP + diphosphate + NAD(+) + H(+) [RHEA:24384]
